Lanosterol biosynthesis in Orbilia oligospora ATCC 24927

Class: Terpene metabolism. Proteins placed by automatic annotation (unreviewed entries).

Sub-pathway: lanosterol from farnesyl diphosphate
Step 1 of 3: squalene synthase (EC 2.5.1.21). Genes: AOL_s00004g98 (G1WXT8)
  2 (2E,6E)-farnesyl diphosphate + NADH + H(+) = squalene + 2 diphosphate + NAD(+) [RHEA:32299]
  2 (2E,6E)-farnesyl diphosphate + NADPH + H(+) = squalene + 2 diphosphate + NADP(+) [RHEA:32295]
Step 2 of 3: squalene monooxygenase (EC 1.14.14.17). Genes: AOL_s00078g347 (G1XBQ0)
  squalene + reduced [NADPH--hemoprotein reductase] + O2 = (S)-2,3-epoxysqualene + oxidized [NADPH--hemoprotein reductase] + H2O + H(+) [RHEA:25282]
